L-methionine biosynthesis via salvage pathway in Litoreibacter janthinus

Class: Amino-acid biosynthesis. Proteins placed by automatic annotation (unreviewed entries).

Sub-pathway: S-methyl-5-thio-alpha-D-ribose 1-phosphate from S-methyl-5'-thioadenosine (phosphorylase route)
Step 1 of 1: S-methyl-5'-thioadenosine phosphorylase (EC 2.4.2.28). Genes: mtnP (SAMN04488002_3451, A0A1I6HUB7)
  S-methyl-5'-thioadenosine + phosphate = 5-(methylsulfanyl)-alpha-D-ribose 1-phosphate + adenine [RHEA:11852]
